A KEGG organism pathway
Organism: Actinomyces viscosus (Prokaryotes > Bacteria > Actinomycetota > Actinomyces)
The steps and any description are KEGG's general ones. This genome's genes are matched to them by orthology.

Interactions and regulation (reference wiring, genes placed by orthology)
  ptsI activates ptsH_2/ptsH_1 by phosphorylation.
  ptsH_2/ptsH_1 activates crr, ptsG_1, bglF_2, bglF_4/bglF_1/bglF_3 and the complex of manZ + manY + manX/levE by phosphorylation.
  crr is linked to D-Glucose 6-phosphate (relation type not given).
  The complex of manZ + manY + manX/levE is linked to D-Mannose 6-phosphate (relation type not given).
  ptsG_1 is linked to N-Acetyl-D-glucosamine 6-phosphate (relation type not given).
  crr is linked to Maltose 6'-phosphate/D-Glucose 6-phosphate (relation type not given).
  bglF_4/bglF_1/bglF_3 is linked to Arbutin 6-phosphate/Salicin 6-phosphate (relation type not given).
  bglF_2 is linked to Sucrose 6-phosphate (relation type not given).
  crr is linked to Arbutin 6-phosphate/Salicin 6-phosphate/6-Phospho-beta-D-glucosyl-(1,4)-D-glucose (relation type not given).
  crr is linked to N-Acetylmuramic acid 6-phosphate (relation type not given).
  crr is linked to alpha,alpha'-Trehalose 6-phosphate (relation type not given).
  ptsH_2/ptsH_1 activates fruA by phosphorylation.
  D-Glucose is linked to crr (relation type not given).
  D-Mannose is linked to the complex of manZ + manY + manX/levE (relation type not given).
  pfkB is linked to beta-D-Fructose 1,6-bisphosphate (relation type not given).
  N-Acetyl-D-glucosamine is linked to ptsG_1 (relation type not given).
  Maltose/D-Glucose is linked to crr (relation type not given).
  Sucrose is linked to bglF_2 (relation type not given).
  Arbutin/Salicin is linked to bglF_4/bglF_1/bglF_3 (relation type not given).
  Arbutin/Salicin/Cellobiose is linked to crr (relation type not given).
  alpha,alpha-Trehalose is linked to crr (relation type not given).
  N-Acetylmuramate is linked to crr (relation type not given).

Genes
  ptsI (NCTC10951_01275): Phosphoenolpyruvate-protein phosphotransferase [K08483; EC 2.7.3.9]
  ptsH_2 (NCTC10951_02974): Phosphocarrier protein HPr [K02784]
  ptsH_1 (NCTC10951_00034): Phosphocarrier protein HPr [K02784]
  crr (NCTC10951_01272): Glucose-specific phosphotransferase enzyme IIA component [K02777; EC 2.7.1.-]
  ptsG_1 (NCTC10951_01269): EIICBA-Glc [K02804; EC 2.7.1.193]
  bglF_2 (NCTC10951_00812): EIIBCA-Bgl [K02810; EC 2.7.1.211]
  bglF_4 (NCTC10951_01189): EIIBCA-Bgl [K02757; EC 2.7.1.-]
  bglF_1 (NCTC10951_00549): EIIBCA-Bgl [K02757; EC 2.7.1.-]
  bglF_3 (NCTC10951_00852): EIIBCA-Bgl [K02757; EC 2.7.1.-]
  manX (NCTC10951_02528): EIIAB-Man [K02793; EC 2.7.1.191]
  levE (NCTC10951_02529): Fructose-specific phosphotransferase enzyme IIB component [K02794; EC 2.7.1.191]
  manY (NCTC10951_02530): PTS system mannose-specific EIIC component [K02795]
  manZ (NCTC10951_02531): PTS system mannose-specific EIID component [K02796]
  fruA (NCTC10951_01781): EIIABC-Fru [K02770; EC 2.7.1.202]
  pfkB (NCTC10951_01782): 6-phosphofructokinase isozyme 2 [K00882; EC 2.7.1.56]

Name of this pathway: Phosphotransferase system (PTS) - Actinomyces viscosus
KEGG pathway avc02060
Class: Environmental Information Processing > Membrane transport
